aerobic respiration I (cytochrome c) in Paragemmobacter aquarius
Subsystem of Gemmobacter-aquarius (paromita98/RECONSTRUCTION-OF-GENOME-SCALE-METABOLIC-MODEL), a genome-scale metabolic model of Paragemmobacter aquarius. It holds 14 reactions and 13 genes.

1. ubiquinol---cytochrome-c reductase (rxn12750_c0), EC 7.1.1.8, 1.10.2.2
   2 Cytochrome c3+ [extracellular space] + Ubiquinol-8 [extracellular space] => 2 H+ [cytosol] + 2 Cytochrome c2+ [extracellular space] + Ubiquinone-8 [extracellular space]
   Genes: NZ_CP028918_1_3391080_3389845

2. Ferrocytochrome-c:oxygen oxidoreductase (rxn00058_c0), EC 1.9.3.1
   4 H+ + O2 + 4 Cytochrome c2+ => 2 H2O + 4 Cytochrome c3+  (cytosol)
   Genes: (NZ_CP028918_1_1329977_1330735 or NZ_CP028918_1_3045748_3045026) and NZ_CP028918_1_1332590_1333384 and (NZ_CP028918_1_2343820_2345460 or NZ_CP028918_1_2760105_2757574 or NZ_CP028918_1_2904531_2902897 or NZ_CP028918_1_3047102_3045765)

3. Ubiquinol:ferricytochrome-c oxidoreductase (rxn06106_c0), EC 7.1.1.8, 1.10.2.2
   2 Cytochrome c3+ + QH2 => 2 H+ + 2 Cytochrome c2+ + Q  (cytosol)
   Genes: NZ_CP028918_1_3391080_3389845

4. cytochrome-c reductase (menaquinol 7: 3 protons) (rxn10044_c0), EC 7.1.1.8, 1.10.2.2
   H+ [cytosol] + 2 Cytochrome c3+ [cytosol] + mql7 [cytosol] <=> 2 Cytochrome c2+ [cytosol] + 3 H+ [extracellular space] + Menaquinone 7 [cytosol]
   Genes: NZ_CP028918_1_3391080_3389845

5. quinone reductase (rxn05747_c0), EC 1.6.5.2
   H+ + NADH + Menaquinone 7 => NAD + mql7  (cytosol)

6. NADH:ubiquinone oxidoreductase (rxn06108_c0), EC 1.6.5.9
   H+ + NADH + Q => NAD + QH2  (cytosol)
   Genes: (NZ_CP028918_1_1199483_1200616 or NZ_CP028918_1_43960_45177) and NZ_CP028918_1_1203695_1204690

7. cytochrome-c reductase (ubiquinol8: 4 protons translocated) (rxn13689_c0), EC 7.1.1.8, 1.10.2.2
   2 Cytochrome c3+ [cytosol] + Ubiquinol-8 [cytosol] => 2 Cytochrome c2+ [cytosol] + 2 H+ [extracellular space] + Ubiquinone-8 [cytosol]
   Genes: NZ_CP028918_1_3391080_3389845

8. fumarate reductase (rxn08527_c0), EC 1.3.5.1
   Fumarate + Menaquinol 8 => Succinate + Menaquinone 8  (cytosol)
   Genes: NZ_CP028918_1_2706923_2706237

9. fumarate reductase complex (i.e. FRD, involved in anaerobic respiration, repressed in aerobic respiration) (rxn09272_c0), EC 1.3.5.1
   Succinate + Ubiquinone-8 => Fumarate + Ubiquinol-8  (cytosol)
   Genes: NZ_CP028918_1_2706923_2706237 or NZ_CP028918_1_2709538_2707760

10. fumarate reductase (rxn08528_c0), EC 1.3.5.1
   Fumarate + 2-Demethylmenaquinol 8 => Succinate + 2-Demethylmenaquinone 8  (cytosol)
   Genes: NZ_CP028918_1_2706923_2706237

11. Succinic dehydrogenase (rxn09417_c0), EC 1.3.5.1
   Succinate + Ubiquinone-6 => Fumarate + Ubiquinol-6  (cytosol)
   Genes: NZ_CP028918_1_2706923_2706237 or NZ_CP028918_1_2709538_2707760

12. succinate dehydrogenase (menaquinol 7:0 proton) (rxn13706_c0), EC 1.3.5.1
   Fumarate [cytosol] + mql7 [extracellular space] <=> Succinate [cytosol] + Menaquinone 7 [extracellular space]
   Genes: NZ_CP028918_1_2706923_2706237

13. succinate dehydrogenase (methylmenaquinol 7: 0proton) (rxn13707_c0), EC 1.3.5.1
   Fumarate [cytosol] + methymenaquinol 7 [extracellular space] => Succinate [cytosol] + methylmenaquinone 7 [extracellular space]
   Genes: NZ_CP028918_1_2706923_2706237

14. quinone reductase (rxn08976_c0), EC 1.6.5.2
   H+ + NADH + 2-Demethylmenaquinone 8 => NAD + 2-Demethylmenaquinol 8  (cytosol)

Genes: NZ_CP028918_1_1329977_1330735, NZ_CP028918_1_3045748_3045026, NZ_CP028918_1_1332590_1333384, NZ_CP028918_1_2343820_2345460, NZ_CP028918_1_2760105_2757574, NZ_CP028918_1_2904531_2902897, NZ_CP028918_1_3047102_3045765, NZ_CP028918_1_3391080_3389845, NZ_CP028918_1_1199483_1200616, NZ_CP028918_1_43960_45177, NZ_CP028918_1_1203695_1204690, NZ_CP028918_1_2706923_2706237, NZ_CP028918_1_2709538_2707760